Glycosaminoglycan biosynthesis - heparan sulfate / heparin - Anopheles nili
KEGG pathway anil00534
Organism: Anopheles nili (Eukaryotes > Animals > Insects > Diptera)
Derived from the reference map by orthology, which does not show that the pathway is active here.
Only part of this genome's gene assignments is listed here.
Class: Metabolism > Glycan biosynthesis and metabolism

Heparan sulfate (HS) and heparin (Hep) are glycosaminoglycans with repeating disaccharide units that consist of alternating residues of alpha-D-glucosamine (GlcN) and uronic acid, the latter being either beta-D-glucuronic acid (GlcA) or alpha-L-iduronic acid (IdoA). In these sugar residues, sulfation modification may be performed at various positions. Structural studies show that Hep possesses a higher degree of sulfation than HS. The biosynthesis of HS/Hep occurs with the addition of the first GlcNAc residue by EXTL3 glycosyltransferase after completion of tetrasaccharide linkage region attached to serine residue of a core protein. The chain polymeraization is then catalyzed by EXT1 and EXT2 transferases. As the chain polymerizes, HS/Hep undergoes a series of modification reactions including N-deacetylation, N-sulfation, epimerization, and subsequently O-sulfation. As final products of biosynthesis, HS is present in the form of hepran sulfate proteoglycan (HSPG) whereas Hep exists as a sugar chain without a core protein. The proteoglycan families with HS, as well as CS (chondroitin sulfate), DS (dermatan sulfate), and KS (keratan sulfate), are composed of two main types depending on the subcellular locations: cell membrane and extracellular matrix. HS/Hep has been shown to bind to a variety of molecules, such as growth factors, chemokines, morphogens, and extracellular matrix components.

Glycosaminoglycan biosynthesis, linkage tetrasaccharide (module M00057, partly present):
1) [Protein]-L-serine => (Xyl)1 (Ser)1. UDP-D-xylose + [Protein]-L-serine <=> UDP + G00154 (R05925, EC 2.4.2.26). Catalysed by protein xylosyltransferase: oxt (128723588).
2) (Xyl)1 (Ser)1 => (Gal)1 (Xyl)1 (Ser)1. UDP-D-galactose + G00154 <=> UDP + G00155 (R05926, EC 2.4.1.133). Catalysed by xylosylprotein 4-beta-galactosyltransferase: beta4GalT7 (128723304).
3) (Gal)1 (Xyl)1 (Ser)1 => (Gal)2 (Xyl)1 (Ser)1. Reaction R05927.
4) (Gal)2 (Xyl)1 (Ser)1 => (Gal)2 (GlcA)1 (Xyl)1 (Ser)1. Reaction R05928.

Further reactions:
(Gal)2 (GlcA)1 (GlcNAc)1 (Xyl)1 (Ser)1 => (Gal)2 (GlcA)2 (GlcNAc)1 (Xyl)1 (Ser)1. UDP-D-glucuronate + G00162 <=> UDP + G00163 (R05935, EC 2.4.1.225). Catalysed by glucuronyl/N-acetylglucosaminyl transferase EXT1: ttv (128731763); glucuronyl/N-acetylglucosaminyl transferase EXT2: sotv (128729321).
G00164 + UDP-D-glucuronate <=> G00165 + UDP (R10138, EC 2.4.1.225). Catalysed by glucuronyl/N-acetylglucosaminyl transferase EXT1: ttv; glucuronyl/N-acetylglucosaminyl transferase EXT2: sotv.
G00165 + UDP-N-acetyl-D-glucosamine <=> G13062 + UDP (R10139, EC 2.4.1.224). Catalysed by glucuronyl/N-acetylglucosaminyl transferase EXT1: ttv; glucuronyl/N-acetylglucosaminyl transferase EXT2: sotv.

Other genes on the map:
Hsepi (128726163): heparosan-N-sulfate-glucuronate 5-epimerase [K01793; EC 5.1.3.17]
sfl (128723323): heparan sulfate N-deacetylase/N-sulfotransferase NDST2 [K02577; EC 3.5.1.-, 2.8.2.8]
Hs3st-B (128729150): [heparan sulfate]-glucosamine 3-sulfotransferase 3 [K07809; EC 2.8.2.30]

Modules complete in this genome:
Glycosaminoglycan biosynthesis, heparan sulfate backbone (M00059)
